L-glutamate metabolism II (SMP0529812)

Organism: Escherichia coli str. K-12 substr. MG1655
Category: Metabolite Pathway / Metabolic
Propagated by homology from SMP0001900

Proteins
Thioredoxin

Genes in the diagram
ICJKHHIM_00018, ICJKHHIM_00153, ICJKHHIM_00065, yeaA, topB, pilQ, ICJKHHIM_00045

Compounds and other labels in the diagram
3-Cyano-L-alanine; Acetyl-CoA; Adenosine diphosphate; Adenosine triphosphate; Ammonia; Ammonium; Coenzyme A; Hydrogen Ion; L-Glutamic acid; L-Glutamine; N-Acetyl-L-alanine; N-Acetyl-L-glutamic acid; NADP; NADPH; Ornithine; Oxoglutaric acid; Phosphate; Protein; Tetracycline; Thioredoxin; Water; γ-Glutamyl-β-cyanoalanine